Organism: Mus musculus (translated from human by orthology)

Regulation collected from pathway and interaction resources:
Signalling regulators without a cited paper, each activates [this gene product]: Pim1, Prkca [Wang]
Ar (Androgen receptor) regulates transcription of [this gene product] [HTRIdb; PMID 20610535]
Foxp3 (Forkhead box protein P3) regulates transcription of [this gene product] [HTRIdb; PMID 20554955]
Binding partners, no direction known: Bbs9 [HINT, IntAct, Lit-BM-17; PMID 22072986, 33961781, 26186194, 27173435]; [this gene product] [HINT, HuRI, IntAct, Lit-BM-17; PMID 22072986, 25416956, 27107012, 32296183]; Sdcbp [HuRI, IntAct; PMID 25416956, 32296183]

Target: Lztfl1
Identifier: Q9JHQ5
Protein name: Leucine zipper transcription factor-like protein 1